Organism: Vibrio marinisediminis. Proteins placed by automatic annotation (unreviewed entries).

Sub-pathway: L-threonine from L-aspartate
Step 1 of 5: aspartate kinase (EC 2.7.2.4). Genes: lysC (H2O73_07035, A0A7W2FPV8), H2O73_17950 (A0A7W2IV50)
  L-aspartate + ATP = 4-phospho-L-aspartate + ADP [RHEA:23776]
Step 1 of 5: aspartate kinase (EC 2.7.2.4); homoserine dehydrogenase (EC 1.1.1.3). Genes: H2O73_10510 (A0A7W2FR66), thrA (H2O73_16165, A0A7W2IUZ2)
  L-aspartate + ATP = 4-phospho-L-aspartate + ADP [RHEA:23776]
  L-homoserine + NAD(+) = L-aspartate 4-semialdehyde + NADH + H(+) [RHEA:15757]
  L-homoserine + NADP(+) = L-aspartate 4-semialdehyde + NADPH + H(+) [RHEA:15761]
Step 2 of 5: aspartate-semialdehyde dehydrogenase (EC 1.2.1.11). Genes: asd (H2O73_06370, A0A7W2FPM7), asd (H2O73_15325, A0A7W2IUT8)
  L-aspartate 4-semialdehyde + phosphate + NADP(+) = 4-phospho-L-aspartate + NADPH + H(+) [RHEA:24284]
Step 4 of 5: homoserine kinase (EC 2.7.1.39). Genes: thrB (H2O73_16170, A0A7W2IUT1)
  L-homoserine + ATP = O-phospho-L-homoserine + ADP + H(+) [RHEA:13985]
Step 5 of 5: threonine synthase (EC 4.2.3.1). Genes: thrC (H2O73_16175, A0A7W2FTD6)
  O-phospho-L-homoserine + H2O = L-threonine + phosphate [RHEA:10840]

Pathway: L-threonine biosynthesis (amino-acid biosynthesis) in Vibrio marinisediminis.
